Transport, Inner Membrane in Oligella ureolytica DSM 18253
Subsystem of EMBL GEMs Oligella ureolytica DSM 18253, a genome-scale metabolic model of Oligella ureolytica DSM 18253. It holds 143 reactions and 81 genes.
The model file names no subsystems; reactions are grouped by the subsystem or pathway that their identifiers have in BiGG, VMH, KEGG or MetaCyc, so a group may be only a fragment of its pathway.

1. (S)-Propane-1,2-diol facilitated transport (periplasm)
   (S)-Propane-1,2-diol [periplasm] <=> (S)-Propane-1,2-diol [cytosol]

2. 2-Acyl-sn-glycero-3-phosphoethanolamine (n-C12:0) transporter via facilitated diffusion (periplasm)
   2-Acyl-sn-glycero-3-phosphoethanolamine (n-C12:0) [periplasm] => 2-Acyl-sn-glycero-3-phosphoethanolamine (n-C12:0) [cytosol]
   Genes: WP_051077702.1

3. 2-Acyl-sn-glycero-3-phosphoethanolamine (n-C14:0) transporter via facilitated diffusion (periplasm)
   2-Acyl-sn-glycero-3-phosphoethanolamine (n-C14:0) [periplasm] => 2-Acyl-sn-glycero-3-phosphoethanolamine (n-C14:0) [cytosol]
   Genes: WP_051077702.1

4. 2-Acyl-sn-glycero-3-phosphoethanolamine (n-C14:1) transporter via facilitated diffusion (periplasm)
   2-Acyl-sn-glycero-3-phosphoethanolamine (n-C14:1) [periplasm] => 2-Acyl-sn-glycero-3-phosphoethanolamine (n-C14:1) [cytosol]
   Genes: WP_051077702.1

5. 2-Acyl-sn-glycero-3-phosphoethanolamine (n-C16:0) transporter via facilitated diffusion (periplasm)
   2-Acyl-sn-glycero-3-phosphoethanolamine (n-C16:0) [periplasm] => 2-Acyl-sn-glycero-3-phosphoethanolamine (n-C16:0) [cytosol]
   Genes: WP_051077702.1

6. 2-Acyl-sn-glycero-3-phosphoethanolamine (n-C16:1) transporter via facilitated diffusion (periplasm)
   2-Acyl-sn-glycero-3-phosphoethanolamine (n-C16:1) [periplasm] => 2-Acyl-sn-glycero-3-phosphoethanolamine (n-C16:1) [cytosol]
   Genes: WP_051077702.1

7. 2-Acyl-sn-glycero-3-phosphoethanolamine (n-C18:0) transporter via facilitated diffusion (periplasm)
   2-Acyl-sn-glycero-3-phosphoethanolamine (n-C18:0) [periplasm] => 2-Acyl-sn-glycero-3-phosphoethanolamine (n-C18:0) [cytosol]
   Genes: WP_051077702.1

8. 2-Acyl-sn-glycero-3-phosphoethanolamine (n-C18:1) transporter via facilitated diffusion (periplasm)
   2-Acyl-sn-glycero-3-phosphoethanolamine (n-C18:1) [periplasm] => 2-Acyl-sn-glycero-3-phosphoethanolamine (n-C18:1) [cytosol]
   Genes: WP_051077702.1

9. 2-Acyl-sn-glycero-3-phosphoglycerol (n-C12:0) transporter via facilitated diffusion (periplasm)
   2-Acyl-sn-glycero-3-phosphoglycerol (n-C12:0) [periplasm] => 2-Acyl-sn-glycero-3-phosphoglycerol (n-C12:0) [cytosol]
   Genes: WP_051077702.1

10. 2-Acyl-sn-glycero-3-phosphoglycerol (n-C14:0) transporter via facilitated diffusion (periplasm)
   2-Acyl-sn-glycero-3-phosphoglycerol (n-C14:0) [periplasm] => 2-Acyl-sn-glycero-3-phosphoglycerol (n-C14:0) [cytosol]
   Genes: WP_051077702.1

11. 2-Acyl-sn-glycero-3-phosphoglycerol (n-C14:1) transporter via facilitated diffusion (periplasm)
   2-Acyl-sn-glycero-3-phosphoglycerol (n-C14:1) [periplasm] => 2-Acyl-sn-glycero-3-phosphoglycerol (n-C14:1) [cytosol]
   Genes: WP_051077702.1

12. 2-Acyl-sn-glycero-3-phosphoglycerol (n-C16:0) transporter via facilitated diffusion (periplasm)
   2-Acyl-sn-glycero-3-phosphoglycerol (n-C16:0) [periplasm] => 2-Acyl-sn-glycero-3-phosphoglycerol (n-C16:0) [cytosol]
   Genes: WP_051077702.1

13. 2-Acyl-sn-glycero-3-phosphoglycerol (n-C16:1) transporter via facilitated diffusion (periplasm)
   2-Acyl-sn-glycero-3-phosphoglycerol (n-C16:1) [periplasm] => 2-Acyl-sn-glycero-3-phosphoglycerol (n-C16:1) [cytosol]
   Genes: WP_051077702.1

14. 2-Acyl-sn-glycero-3-phosphoglycerol (n-C18:0) transporter via facilitated diffusion (periplasm)
   2-Acyl-sn-glycero-3-phosphoglycerol (n-C18:0) [periplasm] => 2-Acyl-sn-glycero-3-phosphoglycerol (n-C18:0) [cytosol]
   Genes: WP_051077702.1

15. 2-Acyl-sn-glycero-3-phosphoglycerol (n-C18:1) transporter via facilitated diffusion (periplasm)
   2-Acyl-sn-glycero-3-phosphoglycerol (n-C18:1) [periplasm] => 2-Acyl-sn-glycero-3-phosphoglycerol (n-C18:1) [cytosol]
   Genes: WP_051077702.1

16. 3-hydroxypropionate transport via proton symport (periplasm)
   3-Hydroxypropanoate [cytosol] + H+ [cytosol] => 3-Hydroxypropanoate [periplasm] + H+ [periplasm]

17. 4-hydroxybenzoaldehyde transport in via proton symport  (periplasm)
   H+ [periplasm] + 4-Hydroxybenzaldehyde [periplasm] => H+ [cytosol] + 4-Hydroxybenzaldehyde [cytosol]

18. 4 hydroxyphenylacetate transport in via proton symport periplasm
   H+ [periplasm] + 4-Hydroxyphenylacetate [periplasm] => H+ [cytosol] + 4-Hydroxyphenylacetate [cytosol]
   Genes: WP_018574164.1

19. Acetoacetate transport via proton symport  (periplasm)
   Acetoacetate [periplasm] + H+ [periplasm] <=> Acetoacetate [cytosol] + H+ [cytosol]
   Genes: WP_018574243.1

20. Acetaldehyde reversible transport (periplasm)
   Acetaldehyde [periplasm] <=> Acetaldehyde [cytosol]
   Genes: none (spontaneous)

21. Na+/Acetate symport (periplasm)
   Acetate [periplasm] + Sodium [periplasm] <=> Acetate [cytosol] + Sodium [cytosol]
   Genes: WP_018575176.1

22. Adenine transport via proton symport (reversible) (periplasm)
   Adenine [periplasm] + H+ [periplasm] <=> Adenine [cytosol] + H+ [cytosol]
   Genes: WP_018574510.1

23. D-alanyl-D-alanine (DalaDala) transport via ABC system (periplasm)
   ATP [cytosol] + H2O [cytosol] + D-Alanyl-D-alanine [periplasm] => ADP [cytosol] + D-Alanyl-D-alanine [cytosol] + H+ [cytosol] + Phosphate [cytosol]
   Genes: WP_018573609.1 and WP_018573610.1 and WP_018573611.1 and WP_018573612.1 and WP_018573613.1

24. L-alanine transport in via proton symport (periplasm)
   L-Alanine [periplasm] + H+ [periplasm] => L-Alanine [cytosol] + H+ [cytosol]

25. Allantoin transport in via proton symport (periplasm)
   Allantoin [periplasm] + H+ [periplasm] <=> Allantoin [cytosol] + H+ [cytosol]

26. L-arabinose transport via proton antiport (periplasm)
   L-Arabinose [cytosol] + H+ [periplasm] => H+ [cytosol] + L-Arabinose [periplasm]
   Genes: WP_018574307.1

27. L-arginine transport via ABC system (periplasm), EC 3.6.3.21
   ATP [cytosol] + H2O [cytosol] + L-Arginine [periplasm] => ADP [cytosol] + L-Arginine [cytosol] + H+ [cytosol] + Phosphate [cytosol]
   Genes: (WP_018573757.1 and WP_018573758.1 and WP_018573759.1) or (WP_018573757.1 and WP_018573758.1 and WP_018573759.1 and WP_040608063.1)

28. Arsenite efflux via ATP hydrolysis (periplasm), EC 3.6.3.16
   Arsenite [cytosol] + ATP [cytosol] + H2O [cytosol] => ADP [cytosol] + H+ [cytosol] + Phosphate [cytosol] + Arsenite [periplasm]
   Genes: WP_018575156.1

29. Arsenate reversible transport via symport (periplasm)
   H+ [periplasm] + Arsenate [periplasm] <=> Arsenate [cytosol] + H+ [cytosol]

30. Butanesulfonate transport via ABC system (periplasm)
   ATP [cytosol] + H2O [cytosol] + Butanesulfonate [periplasm] => ADP [cytosol] + Butanesulfonate [cytosol] + H+ [cytosol] + Phosphate [cytosol]
   Genes: (WP_018573529.1 and WP_018574764.1 and WP_018575074.1) or (WP_018573530.1 and WP_018573531.1 and WP_083907441.1)

31. Butyrate transport via proton symport, reversible (periplasm)
   Butyrate (n-C4:0) [periplasm] + H+ [periplasm] <=> Butyrate (n-C4:0) [cytosol] + H+ [cytosol]
   Genes: WP_018574243.1

32. Benzoate transport in via proton symport (periplasm)
   H+ [periplasm] + Benzoate [periplasm] => H+ [cytosol] + Benzoate [cytosol]
   Genes: WP_018574294.1

33. Calcium transport via ABC system (periplasm), EC 3.6.3.8
   ATP [cytosol] + H2O [cytosol] + Calcium [periplasm] => ADP [cytosol] + Calcium [cytosol] + H+ [cytosol] + Phosphate [cytosol]

34. L-Cysteinylglycine (Cys-Gly) transport via ABC system (periplasm)
   ATP [cytosol] + H2O [cytosol] + Cys-Gly [periplasm] => ADP [cytosol] + Cys-Gly [cytosol] + H+ [cytosol] + Phosphate [cytosol]
   Genes: WP_018573609.1 and WP_018573610.1 and WP_018573611.1 and WP_018573612.1 and WP_018573613.1

35. Choline transport via proton symport (periplasm)
   Choline [periplasm] + H+ [periplasm] => Choline [cytosol] + H+ [cytosol]
   Genes: WP_018574195.1

36. Citrate transport via succinate antiport (periplasm)
   Succinate [cytosol] + Citrate [periplasm] => Citrate [cytosol] + Succinate [periplasm]
   Genes: WP_018573789.1

37. Tartrate/succinate antiporter (periplasm)
   Succinate [cytosol] + L-tartrate [periplasm] <=> L-tartrate [cytosol] + Succinate [periplasm]

38. CO2 transporter via diffusion (periplasm)
   CO2 [periplasm] <=> CO2 [cytosol]
   Genes: none (spontaneous)

39. Chromate transport via ABC system (periplasm)
   ATP [cytosol] + H2O [cytosol] + Chromate [periplasm] => ADP [cytosol] + H+ [cytosol] + Phosphate [cytosol] + Chromate [cytosol]
   Genes: WP_018574080.1 and WP_018574081.1 and WP_018574082.1 and WP_026253568.1

40. Cytosine transport in via proton symport (periplasm)
   Cytosine [periplasm] + H+ [periplasm] => Cytosine [cytosol] + H+ [cytosol]

41. L-cysteine export via ABC system (cytoplasm to periplasm), EC 3.6.3.21
   ATP [cytosol] + L-Cysteine [cytosol] + H2O [cytosol] => ADP [cytosol] + H+ [cytosol] + Phosphate [cytosol] + L-Cysteine [periplasm]
   Genes: (WP_018575009.1 and WP_018575010.1) or (WP_018575009.1 and WP_018575090.1)

42. M-diaminopimelic acid ABC transport (periplasm)
   ATP [cytosol] + H2O [cytosol] + Meso-2,6-Diaminoheptanedioate [periplasm] => Meso-2,6-Diaminoheptanedioate [cytosol] + ADP [cytosol] + H+ [cytosol] + Phosphate [cytosol]

43. D-arabinose transport via proton antiport (periplasm)
   H+ [periplasm] + D Arabinose [cytosol] => H+ [cytosol] + D Arabinose [periplasm]
   Genes: WP_018574307.1

44. Dihydroxyacetone transport via facilitated diffusion (periplasm)
   Dihydroxyacetone [periplasm] <=> Dihydroxyacetone [cytosol]

45. Ethanol reversible transport via diffusion (periplasm)
   Ethanol [periplasm] <=> Ethanol [cytosol]
   Genes: none (spontaneous)

46. Fatty-acid--CoA ligase (isobutanoate transport via vectoral Co-A coupling)
   ATP [cytosol] + Coenzyme A [cytosol] + H+ [periplasm] + Isobutyrate [periplasm] => AMP [cytosol] + H+ [cytosol] + Diphosphate [cytosol] + Isobutyryl-CoA [cytosol]

47. Formaldehyde transport via diffusion (periplasm)
   Formaldehyde [periplasm] <=> Formaldehyde [cytosol]
   Genes: none (spontaneous)

48. Iron (II) transport via ABC system (GTP) (periplasm)
   GTP [cytosol] + H2O [cytosol] + Fe2+ [periplasm] => Fe2+ [cytosol] + GDP [cytosol] + H+ [cytosol] + Phosphate [cytosol]
   Genes: WP_018574548.1

49. Iron (III) transport via ABC system (GTP) (periplasm)
   GTP [cytosol] + H2O [cytosol] + Fe3+ [periplasm] => Fe3+ [cytosol] + GDP [cytosol] + H+ [cytosol] + Phosphate [cytosol]
   Genes: WP_018574548.1

50. Enterochelin transport (secretion)
   Enterochelin [cytosol] + H+ [periplasm] => H+ [cytosol] + Enterochelin [periplasm]
   Genes: WP_026253702.1

51. Ferrioxamine B fe transport via ABC system periplasm
   ATP [cytosol] + H2O [cytosol] + Ferrioxamine-B-fe [periplasm] => ADP [cytosol] + H+ [cytosol] + Phosphate [cytosol] + Ferrioxamine-B-fe [cytosol]

52. Ferrioxamine B facilitated transport periplasm
   Ferrioxamine-B [periplasm] <=> Ferrioxamine-B [cytosol]

53. Sn-glycerol-3-phosphocholine transport via ABC system (periplasm)
   ATP [cytosol] + H2O [cytosol] + Sn-Glycero-3-phosphocholine [periplasm] => ADP [cytosol] + Sn-Glycero-3-phosphocholine [cytosol] + H+ [cytosol] + Phosphate [cytosol]

54. Na+/glutamate symport (periplasm)
   L-Glutamate [periplasm] + Sodium [periplasm] => L-Glutamate [cytosol] + Sodium [cytosol]
   Genes: WP_018575686.1

55. Glycine betaine transport via proton symport (periplasm)
   Glycine betaine [periplasm] + H+ [periplasm] => Glycine betaine [cytosol] + H+ [cytosol]

56. Sn-Glycerol 2-phosphate transport via ABC system (periplasm)
   ATP [cytosol] + H2O [cytosol] + Glycerol 2-phosphate [periplasm] => ADP [cytosol] + Glycerol 2-phosphate [cytosol] + H+ [cytosol] + Phosphate [cytosol]

57. D-glycerate transport via proton symport, reversible (periplasm)
   (R)-Glycerate [periplasm] + H+ [periplasm] <=> (R)-Glycerate [cytosol] + H+ [cytosol]

58. Glycolate transport via sodium symport (periplasm)
   Glycolate [periplasm] + Sodium [periplasm] => Glycolate [cytosol] + Sodium [cytosol]
   Genes: WP_018575176.1

59. Glycerol transport via channel (periplasm)
   Glycerol [cytosol] <=> Glycerol [periplasm]
   Genes: none (spontaneous)

60. Glycine transport in via proton symport (periplasm)
   Glycine [periplasm] + H+ [periplasm] => Glycine [cytosol] + H+ [cytosol]

61. Glutathione export via ABC system (cytoplasm to periplasm)
   ATP [cytosol] + Reduced glutathione [cytosol] + H2O [cytosol] => ADP [cytosol] + H+ [cytosol] + Phosphate [cytosol] + Reduced glutathione [periplasm]
   Genes: (WP_018575009.1 and WP_018575010.1) or (WP_018575009.1 and WP_018575090.1)

62. H2O transport via diffusion (periplasm)
   H2O [periplasm] <=> H2O [cytosol]
   Genes: none (spontaneous)

63. H2s transport (periplasm)
   Hydrogen sulfide [cytosol] => Hydrogen sulfide [periplasm]
   Genes: none (spontaneous)

64. Hexanoate transport via proton symport, reversible (periplasm)
   H+ [periplasm] + Hexanoate (n-C6:0) [periplasm] <=> H+ [cytosol] + Hexanoate (n-C6:0) [cytosol]
   Genes: WP_018574243.1

65. L-histidine transport via ABC system (periplasm), EC 3.6.3.21
   ATP [cytosol] + H2O [cytosol] + L-Histidine [periplasm] => ADP [cytosol] + H+ [cytosol] + L-Histidine [cytosol] + Phosphate [cytosol]
   Genes: (WP_018573757.1 and WP_018573758.1 and WP_018573759.1 and WP_018574942.1) or (WP_018573757.1 and WP_018573758.1 and WP_018573759.1 and WP_040608063.1)

66. L-homoserineserine efflux via proton symport
   L-Homoserine [cytosol] + H+ [periplasm] => H+ [cytosol] + L-Homoserine [periplasm]
   Genes: WP_018573767.1 or WP_018574323.1

67. L-isoleucine transport via ABC system (periplasm)
   ATP [cytosol] + H2O [cytosol] + L-Isoleucine [periplasm] => ADP [cytosol] + H+ [cytosol] + L-Isoleucine [cytosol] + Phosphate [cytosol]
   Genes: (WP_018573841.1 and WP_018573842.1 and WP_018573843.1 and WP_018573844.1 and WP_018575238.1) or (WP_018574694.1 and WP_018574929.1 and WP_018574930.1 and WP_026253698.1 and WP_040608390.1)

68. Indole transport via proton symport, irreversible (periplasm)
   H+ [cytosol] + Indole [cytosol] => H+ [periplasm] + Indole [periplasm]
   Genes: WP_018574699.1 or (WP_018574698.1 and WP_018574699.1)

69. KDO(2)-lipid IV A transport via ABC system (periplasm)
   ATP [cytosol] + H2O [cytosol] + KDO(2)-lipid IV(A) [cytosol] => ADP [cytosol] + H+ [cytosol] + Phosphate [cytosol] + KDO(2)-lipid IV(A) [periplasm]
   Genes: WP_018574408.1

70. Lactose transport via proton aniport (periplasm)
   Lactose [cytosol] + H+ [periplasm] => H+ [cytosol] + Lactose [periplasm]
   Genes: WP_018574307.1

71. L-leucine transport via ABC system (periplasm)
   ATP [cytosol] + H2O [cytosol] + L-Leucine [periplasm] => ADP [cytosol] + H+ [cytosol] + L-Leucine [cytosol] + Phosphate [cytosol]
   Genes: (WP_018573841.1 and WP_018573842.1 and WP_018573843.1 and WP_018573844.1 and WP_018575238.1) or (WP_018574694.1 and WP_018574929.1 and WP_018574930.1 and WP_026253698.1 and WP_040608390.1)

72. D-Malate transport via proton symport (2 H) (periplasm)
   2 H+ [periplasm] + D-Malate [periplasm] => 2 H+ [cytosol] + D-Malate [cytosol]

73. Mannose-6-phosphate transport via phosphate antiport (periplasm)
   2 Phosphate [cytosol] + D-Mannose 6-phosphate [periplasm] => D-Mannose 6-phosphate [cytosol] + 2 Phosphate [periplasm]

74. Melibiose transport in via antiport (periplasm)
   Melibiose [cytosol] + H+ [periplasm] => H+ [cytosol] + Melibiose [periplasm]
   Genes: WP_018574307.1

75. Methanol reversible transport via diffusion (periplasm)
   Methanol [periplasm] <=> Methanol [cytosol]
   Genes: none (spontaneous)

76. L-methionine transport via ABC system (periplasm)
   ATP [cytosol] + H2O [cytosol] + L-Methionine [periplasm] => ADP [cytosol] + H+ [cytosol] + L-Methionine [cytosol] + Phosphate [cytosol]
   Genes: (WP_018573518.1 and WP_018574260.1) or (WP_018573518.1 and WP_018574259.1 and WP_018574260.1) or (WP_018574259.1 and WP_018574260.1 and WP_018574565.1)

77. Methanesulfonate transport via ABC system (periplasm)
   ATP [cytosol] + H2O [cytosol] + Methanesulfonate [periplasm] => ADP [cytosol] + H+ [cytosol] + Methanesulfonate [cytosol] + Phosphate [cytosol]
   Genes: WP_018573529.1 and WP_018574764.1 and WP_018575074.1

78. Nicotinic acid uptake (periplasm)
   Nicotinate [periplasm] => Nicotinate [cytosol]

79. NMN permease (periplasm)
   NMN [periplasm] => NMN [cytosol]

80. Nitrate transport in via proton symport (periplasm)
   H+ [periplasm] + Nitrate [periplasm] => H+ [cytosol] + Nitrate [cytosol]
   Genes: WP_083907569.1

81. Ornithine transport via ABC system (periplasm), EC 3.6.3.21
   ATP [cytosol] + H2O [cytosol] + Ornithine [periplasm] => ADP [cytosol] + H+ [cytosol] + Ornithine [cytosol] + Phosphate [cytosol]
   Genes: (WP_018573757.1 and WP_018573758.1 and WP_018573759.1) or (WP_018573757.1 and WP_018573758.1 and WP_018573759.1 and WP_040608063.1)

82. Oxalate:Formate antiporter (periplasm)
   Formate [cytosol] + Oxalate [periplasm] <=> Oxalate [cytosol] + Formate [periplasm]

83. Phosphatidate transport via ABC system (n-C12:0, periplasm)
   ATP [cytosol] + H2O [cytosol] + 1,2-didodecanoyl-sn-glycerol 3-phosphate [cytosol] => ADP [cytosol] + H+ [cytosol] + Phosphate [cytosol] + 1,2-didodecanoyl-sn-glycerol 3-phosphate [periplasm]
   Genes: WP_018574408.1

84. Phosphatidate transport via ABC system (n-C14:0, periplasm)
   ATP [cytosol] + H2O [cytosol] + 1,2-ditetradecanoyl-sn-glycerol 3-phosphate [cytosol] => ADP [cytosol] + H+ [cytosol] + Phosphate [cytosol] + 1,2-ditetradecanoyl-sn-glycerol 3-phosphate [periplasm]
   Genes: WP_018574408.1

85. Phosphatidate transport via ABC system (n-C14:1, periplasm)
   ATP [cytosol] + H2O [cytosol] + 1,2-ditetradec-7-enoyl-sn-glycerol 3-phosphate [cytosol] => ADP [cytosol] + H+ [cytosol] + Phosphate [cytosol] + 1,2-ditetradec-7-enoyl-sn-glycerol 3-phosphate [periplasm]
   Genes: WP_018574408.1

86. Phosphatidate transport via ABC system (n-C16:0, periplasm)
   ATP [cytosol] + H2O [cytosol] + 1,2-dihexadecanoyl-sn-glycerol 3-phosphate [cytosol] => ADP [cytosol] + H+ [cytosol] + Phosphate [cytosol] + 1,2-dihexadecanoyl-sn-glycerol 3-phosphate [periplasm]
   Genes: WP_018574408.1

87. Phosphatidate transport via ABC system (n-C16:1, periplasm)
   ATP [cytosol] + H2O [cytosol] + 1,2-dihexadec-9-enoyl-sn-glycerol 3-phosphate [cytosol] => ADP [cytosol] + H+ [cytosol] + Phosphate [cytosol] + 1,2-dihexadec-9-enoyl-sn-glycerol 3-phosphate [periplasm]
   Genes: WP_018574408.1

88. Phosphatidate transport via ABC system (n-C18:0, periplasm)
   ATP [cytosol] + H2O [cytosol] + 1,2-dioctadecanoyl-sn-glycerol 3-phosphate [cytosol] => ADP [cytosol] + H+ [cytosol] + Phosphate [cytosol] + 1,2-dioctadecanoyl-sn-glycerol 3-phosphate [periplasm]
   Genes: WP_018574408.1

89. Phosphatidate transport via ABC system (n-C18:1, periplasm)
   ATP [cytosol] + H2O [cytosol] + 1,2-dioctadec-11-enoyl-sn-glycerol 3-phosphate [cytosol] => ADP [cytosol] + H+ [cytosol] + Phosphate [cytosol] + 1,2-dioctadec-11-enoyl-sn-glycerol 3-phosphate [periplasm]
   Genes: WP_018574408.1

90. Phenylacetic acid transport via sodium symport MSF
   Sodium [periplasm] + Phenylacetic acid [periplasm] <=> Sodium [cytosol] + Phenylacetic acid [cytosol]
   Genes: WP_018575176.1

91. Phosphatidylethanolamine transport via ABC system (n-C12:0, periplasm)
   ATP [cytosol] + H2O [cytosol] + Phosphatidylethanolamine (didodecanoyl, n-C12:0) [cytosol] => ADP [cytosol] + H+ [cytosol] + Phosphate [cytosol] + Phosphatidylethanolamine (didodecanoyl, n-C12:0) [periplasm]
   Genes: WP_018574408.1

92. Phosphatidylethanolamine transport via ABC system (n-C14:0, periplasm)
   ATP [cytosol] + H2O [cytosol] + Phosphatidylethanolamine (ditetradecanoyl, n-C14:0) [cytosol] => ADP [cytosol] + H+ [cytosol] + Phosphate [cytosol] + Phosphatidylethanolamine (ditetradecanoyl, n-C14:0) [periplasm]
   Genes: WP_018574408.1

93. Phosphatidylethanolamine transport via ABC system (n-C14:1, periplasm)
   ATP [cytosol] + H2O [cytosol] + Phosphatidylethanolamine (ditetradec-7-enoyl, n-C14:1) [cytosol] => ADP [cytosol] + H+ [cytosol] + Phosphate [cytosol] + Phosphatidylethanolamine (ditetradec-7-enoyl, n-C14:1) [periplasm]
   Genes: WP_018574408.1

94. Phosphatidylethanolamine transport via ABC system (n-C16:0, periplasm)
   ATP [cytosol] + H2O [cytosol] + Phosphatidylethanolamine (dihexadecanoyl, n-C16:0) [cytosol] => ADP [cytosol] + H+ [cytosol] + Phosphate [cytosol] + Phosphatidylethanolamine (dihexadecanoyl, n-C16:0) [periplasm]
   Genes: WP_018574408.1

95. Phosphatidylethanolamine transport via ABC system (n-C16:1, periplasm)
   ATP [cytosol] + H2O [cytosol] + Phosphatidylethanolamine (dihexadec-9enoyl, n-C16:1) [cytosol] => ADP [cytosol] + H+ [cytosol] + Phosphate [cytosol] + Phosphatidylethanolamine (dihexadec-9enoyl, n-C16:1) [periplasm]
   Genes: WP_018574408.1

96. Phosphatidylethanolamine transport via ABC system (n-C18:0, periplasm)
   ATP [cytosol] + H2O [cytosol] + Phosphatidylethanolamine (dioctadecanoyl, n-C18:0) [cytosol] => ADP [cytosol] + H+ [cytosol] + Phosphate [cytosol] + Phosphatidylethanolamine (dioctadecanoyl, n-C18:0) [periplasm]
   Genes: WP_018574408.1

97. Phosphatidylethanolamine transport via ABC system (n-C18:1, periplasm)
   ATP [cytosol] + H2O [cytosol] + Phosphatidylethanolamine (dioctadec-11-enoyl, n-C18:1) [cytosol] => ADP [cytosol] + H+ [cytosol] + Phosphate [cytosol] + Phosphatidylethanolamine (dioctadec-11-enoyl, n-C18:1) [periplasm]
   Genes: WP_018574408.1

98. Phosphatidylglycerol transport via ABC system (n-C12:0, periplasm)
   ATP [cytosol] + H2O [cytosol] + Phosphatidylglycerol (didodecanoyl, n-C12:0) [cytosol] => ADP [cytosol] + H+ [cytosol] + Phosphate [cytosol] + Phosphatidylglycerol (didodecanoyl, n-C12:0) [periplasm]
   Genes: WP_018574408.1

99. Phosphatidylglycerol transport via ABC system (n-C14:0, periplasm)
   ATP [cytosol] + H2O [cytosol] + Phosphatidylglycerol (ditetradecanoyl, n-C14:0) [cytosol] => ADP [cytosol] + H+ [cytosol] + Phosphate [cytosol] + Phosphatidylglycerol (ditetradecanoyl, n-C14:0) [periplasm]
   Genes: WP_018574408.1

100. Phosphatidylglycerol transport via ABC system (n-C14:1, periplasm)
   ATP [cytosol] + H2O [cytosol] + Phosphatidylglycerol (ditetradec-7-enoyl, n-C14:1) [cytosol] => ADP [cytosol] + H+ [cytosol] + Phosphate [cytosol] + Phosphatidylglycerol (ditetradec-7-enoyl, n-C14:1) [periplasm]
   Genes: WP_018574408.1

101. Phosphatidylglycerol transport via ABC system (n-C16:0, periplasm)
   ATP [cytosol] + H2O [cytosol] + Phosphatidylglycerol (dihexadecanoyl, n-C16:0) [cytosol] => ADP [cytosol] + H+ [cytosol] + Phosphate [cytosol] + Phosphatidylglycerol (dihexadecanoyl, n-C16:0) [periplasm]
   Genes: WP_018574408.1

102. Phosphatidylglycerol transport via ABC system (n-C16:1, periplasm)
   ATP [cytosol] + H2O [cytosol] + Phosphatidylglycerol (dihexadec-9-enoyl, n-C16:1) [cytosol] => ADP [cytosol] + H+ [cytosol] + Phosphate [cytosol] + Phosphatidylglycerol (dihexadec-9-enoyl, n-C16:1) [periplasm]
   Genes: WP_018574408.1

103. Phosphatidylglycerol transport via ABC system (n-C18:0, periplasm)
   ATP [cytosol] + H2O [cytosol] + Phosphatidylglycerol (dioctadecanoyl, n-C18:0) [cytosol] => ADP [cytosol] + H+ [cytosol] + Phosphate [cytosol] + Phosphatidylglycerol (dioctadecanoyl, n-C18:0) [periplasm]
   Genes: WP_018574408.1

104. Phosphatidylglycerol transport via ABC system (n-C18:1, periplasm)
   ATP [cytosol] + H2O [cytosol] + Phosphatidylglycerol (dioctadec-11-enoyl, n-C18:1) [cytosol] => ADP [cytosol] + H+ [cytosol] + Phosphate [cytosol] + Phosphatidylglycerol (dioctadec-11-enoyl, n-C18:1) [periplasm]
   Genes: WP_018574408.1

105. Phosphatidylglycerophosphate transport via ABC system (n-C12:0, periplasm)
   ATP [cytosol] + H2O [cytosol] + Phosphatidylglycerophosphate (didodecanoyl, n-C12:0) [cytosol] => ADP [cytosol] + H+ [cytosol] + Phosphate [cytosol] + Phosphatidylglycerophosphate (didodecanoyl, n-C12:0) [periplasm]
   Genes: WP_018574408.1

106. Phosphatidylglycerophosphate transport via ABC system (n-C14:0, periplasm)
   ATP [cytosol] + H2O [cytosol] + Phosphatidylglycerophosphate (ditetradecanoyl, n-C14:0) [cytosol] => ADP [cytosol] + H+ [cytosol] + Phosphate [cytosol] + Phosphatidylglycerophosphate (ditetradecanoyl, n-C14:0) [periplasm]
   Genes: WP_018574408.1

107. Phosphatidylglycerophosphate transport via ABC system (n-C14:1, periplasm)
   ATP [cytosol] + H2O [cytosol] + Phosphatidylglycerophosphate (ditetradec-7-enoyl, n-C14:1) [cytosol] => ADP [cytosol] + H+ [cytosol] + Phosphate [cytosol] + Phosphatidylglycerophosphate (ditetradec-7-enoyl, n-C14:1) [periplasm]
   Genes: WP_018574408.1

108. Phosphatidylglycerophosphate transport via ABC system (n-C16:0, periplasm)
   ATP [cytosol] + H2O [cytosol] + Phosphatidylglycerophosphate (dihexadecanoyl, n-C16:0) [cytosol] => ADP [cytosol] + H+ [cytosol] + Phosphate [cytosol] + Phosphatidylglycerophosphate (dihexadecanoyl, n-C16:0) [periplasm]
   Genes: WP_018574408.1

109. Phosphatidylglycerophosphate transport via ABC system (n-C16:1, periplasm)
   ATP [cytosol] + H2O [cytosol] + Phosphatidylglycerophosphate (dihexadec-9-enoyl, n-C16:1) [cytosol] => ADP [cytosol] + H+ [cytosol] + Phosphate [cytosol] + Phosphatidylglycerophosphate (dihexadec-9-enoyl, n-C16:1) [periplasm]
   Genes: WP_018574408.1

110. Phosphatidylglycerophosphate transport via ABC system (n-C18:0, periplasm)
   ATP [cytosol] + H2O [cytosol] + Phosphatidylglycerophosphate (dioctadecanoyl, n-C18:0) [cytosol] => ADP [cytosol] + H+ [cytosol] + Phosphate [cytosol] + Phosphatidylglycerophosphate (dioctadecanoyl, n-C18:0) [periplasm]
   Genes: WP_018574408.1

111. Phosphatidylglycerophosphate transport via ABC system (n-C18:1, periplasm)
   ATP [cytosol] + H2O [cytosol] + Phosphatidylglycerophosphate (dioctadec-11-enoyl, n-C18:1) [cytosol] => ADP [cytosol] + H+ [cytosol] + Phosphate [cytosol] + Phosphatidylglycerophosphate (dioctadec-11-enoyl, n-C18:1) [periplasm]
   Genes: WP_018574408.1

112. Protoheme transport via ABC system (periplasm), EC 3.6.3.41
   ATP [cytosol] + H2O [cytosol] + Protoheme [cytosol] => ADP [cytosol] + H+ [cytosol] + Phosphate [cytosol] + Protoheme [periplasm]
   Genes: (WP_018573622.1 and WP_018573623.1 and WP_018573624.1) or (WP_018574798.1 and WP_018575697.1 and WP_018575698.1)

113. Pantothenate sodium symporter (periplasm)
   Sodium [periplasm] + (R)-Pantothenate [periplasm] => Sodium [cytosol] + (R)-Pantothenate [cytosol]
   Genes: WP_018575021.1

114. Na+/Propionate symporter (periplasm)
   Sodium [periplasm] + Propionate (n-C3:0) [periplasm] => Sodium [cytosol] + Propionate (n-C3:0) [cytosol]
   Genes: WP_018575001.1

115. Propanol transport in via proton symport (periplasm)
   H+ [periplasm] + 1-Propanol [periplasm] => H+ [cytosol] + 1-Propanol [cytosol]

116. L-Prolinylglycine (Pro-Gly) transport via ABC system (periplasm)
   ATP [cytosol] + H2O [cytosol] + L-Prolinylglycine [periplasm] => ADP [cytosol] + H+ [cytosol] + Phosphate [cytosol] + L-Prolinylglycine [cytosol]
   Genes: WP_018573609.1 and WP_018573610.1 and WP_018573611.1 and WP_018573612.1 and WP_018573613.1

117. Na+/Proline-L symporter (periplasm)
   Sodium [periplasm] + L-Proline [periplasm] => Sodium [cytosol] + L-Proline [cytosol]
   Genes: WP_018575001.1

118. Putrescine transport via ABC system (periplasm), EC 3.6.3.31
   ATP [cytosol] + H2O [cytosol] + Putrescine [periplasm] => ADP [cytosol] + H+ [cytosol] + Phosphate [cytosol] + Putrescine [cytosol]
   Genes: (WP_018573418.1 and WP_018573419.1 and WP_018573420.1 and WP_018573421.1) or (WP_018573418.1 and WP_018573419.1 and WP_018573420.1 and WP_018574775.1)

119. Pyridoxamine import
   Pyridoxamine [periplasm] => Pyridoxamine [cytosol]

120. Pyridoxine import
   Pyridoxine [periplasm] => Pyridoxine [cytosol]

121. Salmochelin SX facilitated transport periplasm
   Salmochelin-SX [periplasm] <=> Salmochelin-SX [cytosol]

122. L-serine via sodium symport (periplasm)
   Sodium [periplasm] + L-Serine [periplasm] => Sodium [cytosol] + L-Serine [cytosol]
   Genes: WP_018574273.1

123. Shikimate transport in via proton symport (periplasm)
   H+ [periplasm] + Shikimate [periplasm] => H+ [cytosol] + Shikimate [cytosol]
   Genes: WP_018574181.1 or WP_051077712.1

124. Sulfite transport via ABC system (periplasm)
   ATP [cytosol] + H2O [cytosol] + Sulfite [periplasm] => ADP [cytosol] + H+ [cytosol] + Phosphate [cytosol] + Sulfite [cytosol]
   Genes: WP_018574080.1 and WP_018574081.1 and WP_018574082.1 and WP_026253568.1

125. Spermidine transport out via proton antiport (periplasm)
   Spermidine [cytosol] + H+ [periplasm] => H+ [cytosol] + Spermidine [periplasm]

126. Sucrose transport via PEP:Pyr  (periplasm)
   Phosphoenolpyruvate [cytosol] + Sucrose [periplasm] => Pyruvate [cytosol] + Sucrose 6-phosphate [cytosol]

127. D Tartrate facilitated transport periplasm
   D-tartrate [periplasm] <=> D-tartrate [cytosol]

128. Taurine transport via ABC system (periplasm), EC 3.6.3.36
   ATP [cytosol] + H2O [cytosol] + Taurine [periplasm] => ADP [cytosol] + H+ [cytosol] + Phosphate [cytosol] + Taurine [cytosol]
   Genes: (WP_018573529.1 and WP_018574764.1 and WP_018575074.1) or (WP_018573530.1 and WP_018573531.1 and WP_083907441.1)

129. Thiamine transport via ABC system (periplasm)
   ATP [cytosol] + H2O [cytosol] + Thiamin [periplasm] => ADP [cytosol] + H+ [cytosol] + Phosphate [cytosol] + Thiamin [cytosol]

130. UHBZ1t LPAREN pp RPAREN
   H+ [periplasm] + 4-Hydroxybenzoate [periplasm] <=> 4-Hydroxybenzoate [cytosol] + H+ [cytosol]
   Genes: WP_018575532.1

131. Uracil transport in via proton symport (periplasm)
   H+ [periplasm] + Uracil [periplasm] => H+ [cytosol] + Uracil [cytosol]
   Genes: WP_018573207.1

132. L-valine transport via ABC system (periplasm)
   ATP [cytosol] + H2O [cytosol] + L-Valine [periplasm] => ADP [cytosol] + H+ [cytosol] + Phosphate [cytosol] + L-Valine [cytosol]
   Genes: (WP_018573841.1 and WP_018573842.1 and WP_018573843.1 and WP_018573844.1 and WP_018575238.1) or (WP_018574694.1 and WP_018574929.1 and WP_018574930.1 and WP_026253698.1 and WP_040608390.1)

133. Vanillateproton symport transport
   H+ [periplasm] + Vanillate [periplasm] <=> H+ [cytosol] + Vanillate [cytosol]
   Genes: WP_018574963.1

134. Vanillinproton symport transport
   H+ [periplasm] + Vanillin [periplasm] <=> H+ [cytosol] + Vanillin [cytosol]
   Genes: WP_018574963.1

135. Xanthine transport in via proton symport (periplasm)
   H+ [periplasm] + Xanthine [periplasm] => H+ [cytosol] + Xanthine [cytosol]
   Genes: WP_018574793.1

136. Xanthosine transport via proton symport (periplasm)
   H+ [periplasm] + Xanthosine [periplasm] <=> H+ [cytosol] + Xanthosine [cytosol]

137. L-xylulose transport in via proton symport (periplasm)
   H+ [periplasm] + L-Xylulose [periplasm] => H+ [cytosol] + L-Xylulose [cytosol]
   Genes: (WP_018574187.1 and WP_018574188.1 and WP_018574189.1) or (WP_018574187.1 and WP_018574189.1 and WP_018574402.1)

138. Lysine/Cadaverine antiporter (periplasm)
   1,5-Diaminopentane [cytosol] + H+ [periplasm] + L-Lysine [periplasm] => H+ [cytosol] + L-Lysine [cytosol] + 1,5-Diaminopentane [periplasm]

139. L-lysine transport out via proton antiport (cytoplasm to periplasm)
   L-Lysine [cytosol] + H+ [periplasm] => H+ [cytosol] + L-Lysine [periplasm]
   Genes: WP_018573781.1

140. L-lysine transport via ABC system (periplasm), EC 3.6.3.21
   ATP [cytosol] + H2O [cytosol] + L-Lysine [periplasm] => ADP [cytosol] + H+ [cytosol] + L-Lysine [cytosol] + Phosphate [cytosol]
   Genes: (WP_018573757.1 and WP_018573758.1 and WP_018573759.1) or (WP_018573757.1 and WP_018573758.1 and WP_018573759.1 and WP_040608063.1)

141. L-threonine transport via ABC system (periplasm)
   ATP [cytosol] + H2O [cytosol] + L-Threonine [periplasm] => ADP [cytosol] + H+ [cytosol] + Phosphate [cytosol] + L-Threonine [cytosol]
   Genes: WP_018574694.1 and WP_018574929.1 and WP_018574930.1 and WP_026253698.1 and WP_040608390.1

142. L-threonine efflux transport via proton antiport (periplasm)
   L-Threonine [cytosol] + H+ [periplasm] => H+ [cytosol] + L-Threonine [periplasm]
   Genes: WP_018574323.1

143. L-threonine  via sodium symport (periplasm)
   Sodium [periplasm] + L-Threonine [periplasm] => Sodium [cytosol] + L-Threonine [cytosol]
   Genes: WP_018574273.1

Genes: WP_051077702.1, WP_018574164.1, WP_018574243.1, WP_018575176.1, WP_018574510.1, WP_018573609.1, WP_018573610.1, WP_018573611.1, WP_018573612.1, WP_018573613.1, WP_018574307.1, WP_018573757.1, WP_018573758.1, WP_018573759.1, WP_040608063.1, WP_018575156.1, WP_018573529.1, WP_018574764.1, WP_018575074.1, WP_018573530.1, WP_018573531.1, WP_083907441.1, WP_018574294.1, WP_018574195.1, WP_018573789.1, WP_018574080.1, WP_018574081.1, WP_018574082.1, WP_026253568.1, WP_018575009.1, WP_018575010.1, WP_018575090.1, WP_018574548.1, WP_026253702.1, WP_018575686.1, WP_018574942.1, WP_018573767.1, WP_018574323.1, WP_018573841.1, WP_018573842.1, WP_018573843.1, WP_018573844.1, WP_018575238.1, WP_018574694.1, WP_018574929.1, WP_018574930.1, WP_026253698.1, WP_040608390.1, WP_018574699.1, WP_018574698.1, WP_018574408.1, WP_018573781.1, WP_018573518.1, WP_018574260.1, WP_018574259.1, WP_018574565.1, WP_083907569.1, WP_018573622.1, WP_018573623.1, WP_018573624.1, WP_018574798.1, WP_018575697.1, WP_018575698.1, WP_018575021.1, WP_018575001.1, WP_018573418.1, WP_018573419.1, WP_018573420.1, WP_018573421.1, WP_018574775.1, WP_018574273.1, WP_018574181.1, WP_051077712.1, WP_018575532.1, WP_018573207.1, WP_018574963.1, WP_018574793.1, WP_018574187.1, WP_018574188.1, WP_018574189.1, WP_018574402.1